Riboflavin biosynthesis in Paenibacillus tianmuensis

Class: Cofactor biosynthesis. Proteins placed by automatic annotation (unreviewed entries).

Sub-pathway: 2-hydroxy-3-oxobutyl phosphate from D-ribulose 5-phosphate
Step 1 of 1: 3,4-dihydroxy-2-butanone-4-phosphate synthase (EC 4.1.99.12); GTP cyclohydrolase II (EC 3.5.4.25). Genes: ribBA (SAMN04487970_1001113, A0A1G4P5V3)
  D-ribulose 5-phosphate = (2S)-2-hydroxy-3-oxobutyl phosphate + formate + H(+) [RHEA:18457]
  GTP + 4 H2O = 2,5-diamino-6-hydroxy-4-(5-phosphoribosylamino)-pyrimidine + formate + 2 phosphate + 3 H(+) [RHEA:23704]

Sub-pathway: 5-amino-6-(D-ribitylamino)uracil from GTP
Step 2 of 4: diaminohydroxyphosphoribosylaminopyrimidine deaminase (EC 3.5.4.26); 5-amino-6-(5-phosphoribosylamino)uracil reductase (EC 1.1.1.193). Genes: SAMN04487970_1001111 (A0A1G4P5Q4)
  2,5-diamino-6-hydroxy-4-(5-phosphoribosylamino)-pyrimidine + H2O + H(+) = 5-amino-6-(5-phospho-D-ribosylamino)uracil + NH4(+) [RHEA:21868]
  5-amino-6-(5-phospho-D-ribitylamino)uracil + NADP(+) = 5-amino-6-(5-phospho-D-ribosylamino)uracil + NADPH + H(+) [RHEA:17845]

Sub-pathway: riboflavin from 2-hydroxy-3-oxobutyl phosphate and 5-amino-6-(D-ribitylamino)uracil
Step 1 of 2: 6,7-dimethyl-8-ribityllumazine synthase (EC 2.5.1.78). Genes: ribH (SAMN04487970_1001114, A0A1G4P5I7)
  (2S)-2-hydroxy-3-oxobutyl phosphate + 5-amino-6-(D-ribitylamino)uracil = 6,7-dimethyl-8-(1-D-ribityl)lumazine + phosphate + 2 H2O + H(+) [RHEA:26152]
